cis-vaccenate biosynthesis

Organism: Malus domestica
Source: MdomesticaCyc enzyme list, placed on PMN pathways by enzyme name (computationally predicted pathway/genome database)

Identifier: PWY-5973
Synonyms: cis vaccenic acid acid biosynthesis
Pathway class: Unsaturated Fatty Acid Biosynthesis
Linked pathways: a palmitoleoyl-[acp] -> palmitoleate biosynthesis I (from (5Z)-dodec-5-enoate); a cis-vaccenoyl-[acp] -> CDP-diacylglycerol biosynthesis II
Evidence in the reference record: experimental

Summary (from the reference record of this pathway):
The only unsaturated fatty acids found in Escherichia coli, palmitoleate and cis-vaccenate, comprise about one-half the fatty acid content of the organism. The proportion of unsaturated fatty acids is known to increase in Escherichia coli with lower growth temperature, a phenomenon found in most organisms that provides a mechanism for adjusting the lipid phase transition of the membrane phospholipids to differing temperatures. β-ketoacyl-ACP synthase II is the only enzyme that can catalyze the conversion of palmitoleate to cis-vaccenate, and is believed to play a major role in the thermal regulation of fatty acid composition of the membrane phospholipids of Escherichia coli [PMID 6988423]. β-ketoacyl-ACP synthase II is one of three β-ketoacyl-ACP synthases (KAS) in Escherichia coli: β-ketoacyl-ACP synthase I, β-ketoacyl-ACP synthase II and β-ketoacyl-ACP synthase III, encoded by fabB, fabF and fabH, respectively. It has been shown that β-ketoacyl-ACP synthase II is more active at low temperatures (relative to the overall rate of fatty acid synthesis) than at high temperatures [PMID 7002930]. This relative increase results in the production of cis-vaccenate rather than palmitoleate. Furthermore, because the former (but not the later) can be incorporated into both positions of sn-glycerol 3-phosphate, the synthesis of diunsaturated phospholipids occurs and the thermotrophic phase transition of the membrane phospholipids is lowered [PMID 6988423]. Some plant species such as Asclepias syriaca and Dolichandra unguis-cati (Doxantha unguis-cati L.) produce relatively high levels of palmitoleate and cis-vaccenate in their seed oils. The plastidal synthesis of cis-vaccenate from palmitoleate via KASII is thought to be similar to that of the Escherichia coli pathway (in [PMID 20943853]). KAS II enzymes (EC 2.3.1.179) have been characterized in Brassica napus [PMID 11442062] and Spinacia oleracea [PMID 6756317], and a NADH-dependent enoyl-ACP reductase (EC 1.3.1.9) has been characterized in these and several other plant species [PMID 6756317, 1912503, 7075600, 7125663].

Steps:
1. a palmitoleoyl-[acp] + a malonyl-[acp] + H+ => an (11Z)-3-oxooctadec-11-enoyl-[acp] + CO2 + a soluble [acyl-carrier protein] (EC 2.3.1.179; 2.3.1.179-RXN)
   enzyme: 3-oxo-cis-vaccenoyl-[acp] synthase, encoded by MD02G1097200, MD02G1097500, MD02G1098000, MD02G1098500, MD02G1101500, MD09G1177500, MD09G1177600, MD15G1221800
2. an (11Z)-3-oxooctadec-11-enoyl-[acp] + NADPH + H+ => a (3R,11Z)-3-hydroxyoctadec-11-enoyl-[acp] + NADP+ (EC 1.1.1.100; RXN-9556)
   no enzyme is linked to this step in the database
3. a (3R,11Z)-3-hydroxyoctadec-11-enoyl-[acp] => a (2E,11Z)-octadeca-2,11-dienoyl-[acp] + H2O (EC 4.2.1.59; RXN-9557)
   no enzyme is linked to this step in the database
4. a (2E,11Z)-octadeca-2,11-dienoyl-[acp] + NADH + H+ => a cis-vaccenoyl-[acp] + NAD+ (EC 1.3.1.9; RXN-9558)
   no enzyme is linked to this step in the database
5. a cis-vaccenoyl-[acp] + H2O => cis-vaccenate + a soluble [acyl-carrier protein] + H+ (EC 3.1.2.14; RXN-9555; location: periplasm (sensu Gram-negative Bacteria), cytosol)
   no enzyme is linked to this step in the database

Genes (8): MD02G1097200, MD02G1097500, MD02G1098000, MD02G1098500, MD02G1101500, MD09G1177500, MD09G1177600, MD15G1221800
